Gbf1
Organism: Rattus norvegicus (translated from human by orthology)
Identifier: F1M8X9

Regulation collected from pathway and interaction resources:
Phosphorylation at Ser174 by Aurkb [PhosphoSite]
Phosphorylation at Thr1337 by Prkag2 [HPRD, PhosphoSite, SIGNOR, Sparser; PMID 18063581, 24728583]; Prkag1 [HPRD, PhosphoSite, SIGNOR, Sparser; PMID 18063581, 24728583]; A6JVW1 [HPRD, PhosphoSite, SIGNOR, Sparser; PMID 18063581, 24728583]; Prkaa1 [HPRD, PhosphoSite, SIGNOR, Sparser; PMID 18063581, 24728583]; Prkab1 [HPRD, PhosphoSite, SIGNOR, Sparser; PMID 18063581, 24728583]; A0A0G2JVK3 [HPRD, PhosphoSite, SIGNOR, Sparser; PMID 18063581, 24728583]; Prkaa2 [HPRD, PhosphoSite, SIGNOR, Sparser; PMID 18063581, 24728583]